Nonribosomal peptide structures - Weissella paramesenteroides
KEGG pathway wpa01054
Organism: Weissella paramesenteroides (Prokaryotes > Bacteria > Bacilli > Weissella)
Derived from the reference map by orthology, which does not show that the pathway is active here.
Class: Metabolism > Metabolism of terpenoids and polyketides

## Genes
  CO680_05700: aspartate racemase [K01779; EC 5.1.1.13]
